Bacterial secretion system - Metabacillus litoralis
KEGG pathway mlit03070
Organism: Metabacillus litoralis (Prokaryotes > Bacteria > Bacilli > Metabacillus)
Genes are placed on KEGG's reference pathway by orthology. The organism may not use every step.
Class: Environmental Information Processing > Membrane transport

Gram-negative bacteria secrete a wide range of proteins whose functions include biogenesis of organelles, such as pilli and flagella, nutrient acquisition, virulence, and efflux of drugs and other toxins. Six distinct secretion systems have been shown to mediate protein export through the inner and outer membranes of Gram-negative bacteria. These pathways are highly conserved throughout the Gram-negative bacterial species. In Gram-positive bacteria, secreted proteins are commonly translocated across the single membrane by the Sec pathway or the two-arginine (Tat) pathway.

Genes
* secDF (KDJ21_012535): protein translocase subunit SecDF [K12257]
* secE (KDJ21_004625): preprotein translocase subunit SecE [K03073]
* secG (KDJ21_008985): preprotein translocase subunit SecG [K03075]
* secY (KDJ21_004450): preprotein translocase subunit SecY [K03076]
* yajC (KDJ21_012505): preprotein translocase subunit YajC [K03210]
* spoIIIJ (KDJ21_005295): YidC family membrane integrase SpoIIIJ [K03217]
* secA2 (KDJ21_007790): accessory Sec system translocase SecA2 [K03070; EC 7.4.2.8]
* secA (KDJ21_008115): preprotein translocase subunit SecA [K03070; EC 7.4.2.8]
* ftsY (KDJ21_021350): signal recognition particle-docking protein FtsY [K03110]
* ffh (KDJ21_021340): signal recognition particle protein [K03106; EC 3.6.5.4]
* tatA (KDJ21_001450): twin-arginine translocase TatA/TatE family subunit [K03116]
* KDJ21_003475: twin-arginine translocase TatA/TatE family subunit [K03116]
* KDJ21_009730: twin-arginine translocase TatA/TatE family subunit [K03116]
* tatC (KDJ21_001455): twin-arginine translocase subunit TatC [K03118]
* tatC (KDJ21_003470): twin-arginine translocase subunit TatC [K03118]
